Protein lipoylation via endogenous pathway in Schizosaccharomyces cryophilus OY26

Class: Protein modification. Proteins placed by automatic annotation (unreviewed entries).

Sub-pathway: protein N(6)-(lipoyl)lysine from octanoyl-[acyl-carrier-protein]
Step 1 of 2: lipoyl(octanoyl) transferase (EC 2.3.1.181). Genes: SPOG_01804 (S9X5W7)
  octanoyl-[ACP] + L-lysyl-[protein] = N(6)-octanoyl-L-lysyl-[protein] + holo-[ACP] + H(+) [RHEA:17665]
Step 2 of 2: lipoyl synthase (EC 2.8.1.8). Genes: SPOG_04385 (S9VSX0)
  [[Fe-S] cluster scaffold protein carrying a second [4Fe-4S](2+) cluster] + N(6)-octanoyl-L-lysyl-[protein] + 2 oxidized [2Fe-2S]-[ferredoxin] + 2 S-adenosyl-L-methionine + 4 H(+) = [[Fe-S] cluster scaffold protein] + N(6)-[(R)-dihydrolipoyl]-L-lysyl-[protein] + 4 Fe(3+) + 2 hydrogen sulfide + 2 5'-deoxyadenosine + 2 L-methionine + 2 reduced [2Fe-2S]-[ferredoxin] [RHEA:16585]
